Propanoate degradation in Candidatus Burkholderia verschuerenii

Class: Organic acid metabolism. Proteins placed by automatic annotation (unreviewed entries).

Member: aconitate hydratase (EC 4.2.1.3); 2-methylcitrate dehydratase (EC 4.2.1.79). Genes: BVER_02324 (A0A0L0M5Z0)
  citrate = D-threo-isocitrate [RHEA:10336]
  (2S,3S)-2-methylcitrate = 2-methyl-cis-aconitate + H2O [RHEA:17725]
